Organism: Polaribacter reichenbachii. Proteins placed by automatic annotation (unreviewed entries).

Sub-pathway: L-glutamate from L-proline
Step 2 of 2: L-glutamate gamma-semialdehyde dehydrogenase (EC 1.2.1.88). Genes: LPB301_00120 (A0A1B8U7E1)
  L-glutamate 5-semialdehyde + NAD(+) + H2O = L-glutamate + NADH + 2 H(+) [RHEA:30235]

Pathway: L-proline degradation into L-glutamate (amino-acid degradation) in Polaribacter reichenbachii.
